Glycine biosynthesis in Dysgonomonas hofstadii

Class: Amino-acid biosynthesis. Proteins placed by automatic annotation (unreviewed entries).

Sub-pathway: glycine from L-serine
Step 1 of 1: glycine hydroxymethyltransferase (EC 2.1.2.1). Genes: glyA (GGR21_003001, A0A840CNW1)
  (6R)-5,10-methylene-5,6,7,8-tetrahydrofolate + glycine + H2O = (6S)-5,6,7,8-tetrahydrofolate + L-serine [RHEA:15481]
